A KEGG organism pathway
Organism: Nocardiopsis sp. LDBS0036 (Prokaryotes > Bacteria > Actinomycetota > Nocardiopsis)
Derived from the reference map by orthology, which does not show that the pathway is active here.
Only part of this genome's gene assignments is listed here.

Reactions
UDP-glucose <=> UDP-glucuronate. UDP-glucose + H2O + 2 NAD+ <=> UDP-glucuronate + 2 NADH + 2 H+ (R00286, EC 1.1.1.22). Catalysed by UDPglucose 6-dehydrogenase: UIS43_13065.
D-Xylulose <=> D-Xylulose 5-phosphate. ATP + D-Xylulose <=> ADP + D-Xylulose 5-phosphate (R01639, EC 2.7.1.17). Catalysed by xylulokinase: xylB (UIS43_00650).
Pectin => Pectate. Pectin + n H2O <=> n Methanol + Pectate (R02362, EC 3.1.1.11). Catalysed by pectinesterase: UIS43_00675.
D-Glucose 1-phosphate => UDP-glucose. UTP + D-Glucose 1-phosphate <=> Diphosphate + UDP-glucose (R00289, EC 2.7.7.9). Catalysed by UTP--glucose-1-phosphate uridylyltransferase: galU (UIS43_14110).
D-Fructuronate <=> D-Mannonate. D-Mannonate + NAD+ <=> D-Fructuronate + NADH + H+ (R02454, EC 1.1.1.57). Catalysed by fructuronate reductase: UIS43_10040.
D-Mannonate <=> 2-Dehydro-3-deoxy-D-gluconate. D-Mannonate <=> 2-Dehydro-3-deoxy-D-gluconate + H2O (R05606, EC 4.2.1.8). Catalysed by mannonate dehydratase: manD (UIS43_10030), manD (UIS43_27595).
L-Xylulose <=> L-Xylulose 1-phosphate. ATP + L-Xylulose <=> ADP + L-Xylulose 1-phosphate (R01902, EC 2.7.1.5). Catalysed by rhamnulokinase: UIS43_05535.
L-Xylulose <=> L-Lyxose (R01906, EC 5.3.1.-). Catalysed by L-rhamnose isomerase / sugar isomerase: rhaI (UIS43_05545).
2,5-Dioxopentanoate => 2-Oxoglutarate. 2,5-Dioxopentanoate + NADP+ + H2O <=> 2-Oxoglutarate + NADPH + H+ (R00264, EC 1.2.1.26). Catalysed by 2,5-dioxopentanoate dehydrogenase: UIS43_06120.
D-Xylose <=> D-Xylulose (R01432, EC 5.3.1.5). Catalysed by xylose isomerase: xylA (UIS43_19875).
Xylitol => D-Xylose. Xylitol + Oxygen <=> D-Xylose + Hydrogen peroxide (R07152, EC 1.1.3.41). Catalysed by alditol oxidase: UIS43_17435.
Pectate => 4-(4-Deoxy-alpha-D-gluc-4-enuronosyl)-D-galacturonate. Pectate <=> 4-(4-Deoxy-alpha-D-gluc-4-enuronosyl)-D-galacturonate + Pectate (R02361, EC 4.2.2.2). Catalysed by pectate lyase: UIS43_08350, UIS43_20670, UIS43_24230.
D-Ribulose 5-phosphate <=> D-Xylulose 5-phosphate (R01529, EC 5.1.3.1). Catalysed by ribulose-phosphate 3-epimerase: rpe (UIS43_26040).
D-Ribulose <=> D-Ribulose 5-phosphate. ATP + D-Ribulose <=> ADP + D-Ribulose 5-phosphate (R01526, EC 2.7.1.16). Catalysed by L-ribulokinase: araB (UIS43_25470).
D-Ribulose 1-phosphate <=> Glycerone phosphate + Glycolaldehyde (R12696, EC 4.1.2.17). Catalysed by L-fuculose-phosphate aldolase: UIS43_19125.
L-Arabinose <=> L-Ribulose (R01761, EC 5.3.1.4). Catalysed by L-arabinose isomerase: UIS43_25480.
L-Ribulose <=> L-Ribulose 5-phosphate. ATP + L-Ribulose <=> ADP + L-Ribulose 5-phosphate (R02439, EC 2.7.1.16). Catalysed by L-ribulokinase: araB.
L-Ribulose 5-phosphate <=> D-Xylulose 5-phosphate (R05850, EC 5.1.3.4). Catalysed by L-ribulose-5-phosphate 4-epimerase: UIS43_25475.
D-Ribitol 5-phosphate <=> CDP-ribitol. CTP + D-Ribitol 5-phosphate <=> Diphosphate + CDP-ribitol (R02921, EC 2.7.7.40). Catalysed by D-ribitol-5-phosphate cytidylyltransferase: UIS43_13030.

This pathway is Pentose and glucuronate interconversions - Nocardiopsis sp. LDBS0036.
KEGG pathway nocb00040
Class: Metabolism > Carbohydrate metabolism
